Pathway: Pentose and glucuronate interconversions - Mustela lutreola (European mink)
KEGG pathway mlk00040
Organism: Mustela lutreola (European mink) (Eukaryotes > Animals > Mammals > Carnivora)
Projected from a reference pathway through KEGG orthologs, so not all of it need apply to this organism.
Class: Metabolism > Carbohydrate metabolism

Glucuronate pathway (uronate pathway) (module M00014, complete in this genome):
(1) UDP-glucose <=> UDP-glucuronate. UDP-glucose + H2O + 2 NAD+ <=> UDP-glucuronate + 2 NADH + 2 H+ (R00286, EC 1.1.1.22). Catalysed by UDPglucose 6-dehydrogenase: UGDH (131824776).
(2) UDP-glucuronate <=> beta-D-Glucuronoside. UDP-glucuronate + ROH <=> UDP + beta-D-Glucuronoside (R01383, EC 2.4.1.17). Catalysed by glucuronosyltransferase: 131827314, 131823517, 131823538, 131823550, 131823553.
(3) beta-D-Glucuronoside => D-Glucuronate. H2O + beta-D-Glucuronoside <=> D-Glucuronate + Alcohol (R01478, EC 3.2.1.31). Catalysed by beta-glucuronidase: GUSB (131819662); klotho: KL (131813780).
(4) D-Glucuronate <=> L-Gulonate. L-Gulonate + NADP+ <=> D-Glucuronate + NADPH + H+ (R01481, EC 1.1.1.2). Catalysed by alcohol dehydrogenase (NADP+): AKR1A1 (131809713).
(5) L-Gulonate <=> 3-Dehydro-L-gulonate. L-Gulonate + NAD+ <=> 3-Dehydro-L-gulonate + NADH + H+ (R02640, EC 1.1.1.45). Catalysed by L-gulonate 3-dehydrogenase: CRYL1 (131814134).
(6) 3-Dehydro-L-gulonate <=> L-Xylulose. Reaction R01905. No gene is listed for this step.
(7) L-Xylulose <=> Xylitol. Xylitol + NADP+ <=> L-Xylulose + NADPH + H+ (R01904, EC 1.1.1.10). Catalysed by L-xylulose reductase: DCXR (131816827).
(8) Xylitol <=> D-Xylulose. Xylitol + NAD+ <=> D-Xylulose + NADH + H+ (R01896, EC 1.1.1.14). Catalysed by L-iditol 2-dehydrogenase: SORD (131836224).
(9) D-Xylulose <=> D-Xylulose 5-phosphate. ATP + D-Xylulose <=> ADP + D-Xylulose 5-phosphate (R01639, EC 2.7.1.17). Catalysed by xylulokinase: XYLB (131824364).

Further reactions:
D-Glucose 1-phosphate => UDP-glucose. UTP + D-Glucose 1-phosphate <=> Diphosphate + UDP-glucose (R00289, EC 2.7.7.9). Catalysed by UTP--glucose-1-phosphate uridylyltransferase: UGP2 (131840195).
Xylitol <=> D-Xylose. Xylitol + NADP+ <=> D-Xylose + NADPH + H+ (R01431, EC 1.1.1.21). Catalysed by aldehyde reductase: AKR1B1 (131829789).
D-Xylose => D-Xylonolactone. D-Xylose + NADP+ <=> D-Xylonolactone + NADPH + H+ (R01430, EC 1.1.1.179). Catalysed by dihydrodiol dehydrogenase / D-xylose 1-dehydrogenase (NADP): DHDH (131817773).
D-Ribulose 5-phosphate <=> D-Xylulose 5-phosphate (R01529, EC 5.1.3.1). Catalysed by ribulose-phosphate 3-epimerase: 131819782, RPE (131827504).
D-Ribulose <=> D-Ribulose 5-phosphate. ATP + D-Ribulose <=> ADP + D-Ribulose 5-phosphate (R01526, EC 2.7.1.47). Catalysed by D-ribulokinase: FGGY (131809789).
L-Arabitol <=> L-Arabinose. L-Arabitol + NAD+ <=> L-Arabinose + NADH + H+ (R01758, EC 1.1.1.21). Catalysed by aldehyde reductase: AKR1B1.
L-Arabitol <=> L-Arabinose. L-Arabitol + NADP+ <=> L-Arabinose + NADPH + H+ (R01759, EC 1.1.1.21). Catalysed by aldehyde reductase: AKR1B1.
D-Ribitol 5-phosphate <=> CDP-ribitol. CTP + D-Ribitol 5-phosphate <=> Diphosphate + CDP-ribitol (R02921, EC 2.7.7.40). Catalysed by D-ribitol-5-phosphate cytidylyltransferase: CRPPA (131829457).

Compounds on the reference map, across all species:
Pyruvate; 2-Oxoglutarate; UDP-glucose; D-Glucose 1-phosphate; Glycerone phosphate; Glycerol; UDP-glucuronate; D-Xylose; D-Glucuronate; D-Ribulose 5-phosphate; 2-Dehydro-3-deoxy-D-gluconate; D-Arabinose; D-Xylulose 5-phosphate; L-Arabinose; Glycolaldehyde; D-Ribulose; D-Xylulose; L-Xylulose; D-Galacturonate; Xylitol; 2,5-Dioxopentanoate; Pectate; Ribitol; D-Lyxose; D-Xylonate; L-Ribulose; D-Mannonate; L-Arabitol; D-Tagaturonate; 3-Dehydro-L-gulonate; Pectin; CDP-ribitol; L-Gulonate; D-Altronate; D-Fructuronate; D-Ribitol 5-phosphate; L-Ribulose 5-phosphate; L-Lyxose; D-Arabitol; D-Xylonolactone; Digalacturonate; L-Glyceraldehyde; D-Xylono-1,4-lactone; beta-D-Glucuronoside; L-Xylulose 5-phosphate; 2-Dehydro-3-deoxy-D-xylonate; 5-Dehydro-4-deoxy-D-glucuronate; (4S)-4,6-Dihydroxy-2,5-dioxohexanoate; (4R,5S)-4,5,6-Trihydroxy-2,3-dioxohexanoate; D-Glucuronate 1-phosphate; L-Xylonate; L-Lyxonate; 4-(4-Deoxy-alpha-D-gluc-4-enuronosyl)-D-galacturonate; L-Xylulose 1-phosphate; 3-Dehydro-L-gulonate 6-phosphate; L-Galactonate; 2-Dehydro-3-deoxy-L-galactonate; D-Ribulose 1-phosphate; 4-Deoxy-L-threo-hex-4-enopyranuronate

Modules complete in this genome:
Ascorbate biosynthesis, animals, glucose-1P => ascorbate (M00129)
Glucuronate pathway (uronate pathway) (M00014)

Related pathways:
Glycolysis / Gluconeogenesis; Citrate cycle (TCA cycle); Pentose phosphate pathway; Galactose metabolism; Ascorbate and aldarate metabolism; Starch and sucrose metabolism; Amino sugar and nucleotide sugar metabolism; Glycerolipid metabolism; Inositol phosphate metabolism; Riboflavin metabolism
